Organism: Lonicera japonica
Source: MapMan bin assignment (PLAZA 5.0)

Genes assigned to this bin (2):
- Lj3A1051G80
- Lju41A34T46

MapMan bin: Carbohydrate metabolism > fermentation > acetic acid biosynthesis > aldehyde dehydrogenase (ALDH2B)
Identifier: 3.11.1.3
Parent bin: Carbohydrate metabolism > fermentation > acetic acid biosynthesis
